caffeoylglucarate biosynthesis

Organism: Oryza nivara
Source: OnivaraCyc enzyme list, placed on PMN pathways by enzyme name (computationally predicted pathway/genome database)

Reaction steps:
1. trans-caffeate + coenzyme A + ATP => (E)-caffeoyl-CoA + AMP + diphosphate (EC 6.2.1.12; RXN-1126)
   no enzyme is linked to this step in the database
2. (E)-caffeoyl-CoA + L-quinate <=> chlorogenate + coenzyme A (EC 2.3.1; RXN-2622)
   no enzyme is linked to this step in the database
3. D-glucarate + chlorogenate => 2-O-caffeoylglucarate + L-quinate (EC 2.3.1.98; 2.3.1.98-RXN)
   enzyme: chlorogenic acid:glucaric acid O-caffeoyltransferase, encoded by ONIVA02G26120, ONIVA02G26140, ONIVA02G26460, ONIVA05G27140

Genes (4): ONIVA02G26120, ONIVA02G26140, ONIVA02G26460, ONIVA05G27140

Identifier: PWY-6673
Pathway class: Phenylpropanoid Derivative Biosynthesis
Linked pathways: trans-caffeate -> phenylpropanoid biosynthesis, initial reactions
Evidence in the reference record: computational

Summary (from the reference record of this pathway):
In Solanum lycopersicum cotyledons, the major intermediates of phenylpropanoid metabolism are chlorogenic acid and 2-O-caffeoylglucarate. In quantitative analysis these two compounds appear to be in a precursor-product relation. Protein extracts of tomato cotyledons were able to catalyze the formation of caffeoylglucaric acid when chlorogenic acid was supplied as the acyl donor [PMID 16665274]. Glucaric acid is the oxidation product of glucose and 2-O-caffeoylglucarate is the acylated product. The biosynthesis of the hydrocinnamic acid esters has for long been thought be similar to the caffeic acid ester, the chlorogenic acid. Alternate routes of enzymic synthesis are being pursued such as the possibility of chlorogenic acid acting as an acyl donor molecule for caffeoyltransferases [PMID 16667263]. Leaves of Solanum lycopersicum plants accumulate caffeate esters with quinate, glucarate and galactarate. These esters are formed by the action of three enzymes; caffeate CoA ligase, caffeoyl-CoA quinate caffeoyltransferase and chlorogenate-glucarate caffeoyltransferase as shown in the above pathway [PMID 20880851].
